# Protein biosynthesis > cytosolic ribosome > small subunit (SSU) > SSU proteome > RPS15 component

Organism: Cyanidioschyzon merolae
Source: MapMan bin assignment (Mercator4 X4, Ensembl Plants 39)

Genes assigned to this bin (1):
- CYME_CMG109C (40S ribosomal protein S15)

Identifier: 17.1.2.1.16
Parent bin: Protein biosynthesis > cytosolic ribosome > small subunit (SSU) > SSU proteome
